Organism: Sinorhizobium sojae CCBAU 05684. Proteins placed by automatic annotation (unreviewed entries).

Sub-pathway: pyridoxine 5'-phosphate from D-erythrose 4-phosphate
Step 4 of 5: 4-hydroxythreonine-4-phosphate dehydrogenase (EC 1.1.1.262). Genes: pdxA (SJ05684_c07930, A0A249P8R2)
  4-(phosphooxy)-L-threonine + NAD(+) = 3-amino-2-oxopropyl phosphate + CO2 + NADH [RHEA:32275]
Step 5 of 5: pyridoxine 5'-phosphate synthase (EC 2.6.99.2). Genes: pdxJ (SJ05684_c21300, A0A249PCC5)
  3-amino-2-oxopropyl phosphate + 1-deoxy-D-xylulose 5-phosphate = pyridoxine 5'-phosphate + phosphate + 2 H2O + H(+) [RHEA:15265]

Pathway: pyridoxine 5'-phosphate biosynthesis (cofactor biosynthesis) in Sinorhizobium sojae CCBAU 05684.
